Biotin biosynthesis in Amphritea atlantica

Class: Cofactor biosynthesis. Proteins placed by automatic annotation (unreviewed entries).

Sub-pathway: 7,8-diaminononanoate from 8-amino-7-oxononanoate (SAM route)
Step 1 of 1: adenosylmethionine--8-amino-7-oxononanoate transaminase (EC 2.6.1.62). Genes: bioA (SAMN03080615_02200, A0A1H9HKE4)
  (8S)-8-amino-7-oxononanoate + S-adenosyl-L-methionine = S-adenosyl-4-methylsulfanyl-2-oxobutanoate + (7R,8S)-7,8-diammoniononanoate [RHEA:16861]

Sub-pathway: biotin from 7,8-diaminononanoate
Step 1 of 2: dethiobiotin synthase (EC 6.3.3.3). Genes: bioD (SAMN03080615_02191, A0A1H9HJY4)
  (7R,8S)-7,8-diammoniononanoate + CO2 + ATP = (4R,5S)-dethiobiotin + ADP + phosphate + 3 H(+) [RHEA:15805]
Step 2 of 2: biotin synthase (EC 2.8.1.6). Genes: bioB (SAMN03080615_02195, A0A1H9HK52)
  (4R,5S)-dethiobiotin + (sulfur carrier)-SH + 2 reduced [2Fe-2S]-[ferredoxin] + 2 S-adenosyl-L-methionine = (sulfur carrier)-H + biotin + 2 5'-deoxyadenosine + 2 L-methionine + 2 oxidized [2Fe-2S]-[ferredoxin] [RHEA:22060]

Not placed at a step:
Member: malonyl-[acyl-carrier protein] O-methyltransferase (EC 2.1.1.197). Genes: bioC (SAMN03080615_02192, A0A1H9HK00)
  malonyl-[ACP] + S-adenosyl-L-methionine = malonyl-[ACP] methyl ester + S-adenosyl-L-homocysteine [RHEA:17105]
Member: 8-amino-7-oxononanoate synthase (EC 2.3.1.47). Genes: bioF (SAMN03080615_02194, A0A1H9HJZ6)
  6-carboxyhexanoyl-[ACP] + L-alanine + H(+) = (8S)-8-amino-7-oxononanoate + holo-[ACP] + CO2 [RHEA:42288]
